Organism: Trueperella pyogenes TP6375, genome GCF_000612055.1 (Actinomycetota); 1 of 9 orthologous groups of one pathway present.

- UbiG, 2-polyprenyl-6-hydroxyphenol methylase (COG2227; EC 2.1.1.222): CQ11_RS05380 (WP_025296353.1, 217 aa)
Not found in this genome: UbiC (COG3161), UbiA (COG0382), UbiD (COG0043), UbiX (COG0163), UbiH (COG0654), AarF (COG0661), COQ7 (COG2941), COQ4 (COG5031)

Pathway or system: Ubiquinone biosynthesis.
